A KEGG organism pathway
Organism: Mycobacterium malmoense (Prokaryotes > Bacteria > Actinomycetota > Mycobacterium)
Derived from the reference map by orthology, which does not show that the pathway is active here.

Reaction sequence 1
(1) L-Aspartate => 4-Phospho-L-aspartate. ATP + L-Aspartate <=> ADP + 4-Phospho-L-aspartate (R00480, EC 2.7.2.4). Catalysed by aspartate kinase: K3U93_23465.
(2) 4-Phospho-L-aspartate => L-Aspartate 4-semialdehyde. L-Aspartate 4-semialdehyde + Orthophosphate + NADP+ <=> 4-Phospho-L-aspartate + NADPH + H+ (R02291, EC 1.2.1.11). Catalysed by aspartate-semialdehyde dehydrogenase: K3U93_23460.
(3) L-Aspartate 4-semialdehyde <=> L-Homoserine. L-Homoserine + NAD+ <=> L-Aspartate 4-semialdehyde + NADH + H+ (R01773, EC 1.1.1.3). Catalysed by homoserine dehydrogenase: K3U93_17580. Alternatively: L-Homoserine + NADP+ <=> L-Aspartate 4-semialdehyde + NADPH + H+ (R01775, EC 1.1.1.3). Catalysed by homoserine dehydrogenase: K3U93_17580.
(4) L-Homoserine => O-Phospho-L-homoserine. ATP + L-Homoserine <=> ADP + O-Phospho-L-homoserine (R01771, EC 2.7.1.39). Catalysed by homoserine kinase: thrB (K3U93_17570).
(5) O-Phospho-L-homoserine => L-Threonine. O-Phospho-L-homoserine + H2O <=> L-Threonine + Orthophosphate (R01466, EC 4.2.3.1). Catalysed by threonine synthase: thrC (K3U93_17575).

Reaction sequence 2
(1) 3-Phospho-D-glycerate <=> 3-Phosphonooxypyruvate. 3-Phospho-D-glycerate + NAD+ <=> 3-Phosphonooxypyruvate + NADH + H+ (R01513, EC 1.1.1.95). Catalysed by D-3-phosphoglycerate dehydrogenase / 2-oxoglutarate reductase: K3U93_04530, serA (K3U93_07575).
(2) 3-Phosphonooxypyruvate <=> O-Phospho-L-serine. O-Phospho-L-serine + 2-Oxoglutarate <=> 3-Phosphonooxypyruvate + L-Glutamate (R04173, EC 2.6.1.52). Catalysed by phosphoserine aminotransferase: serC (K3U93_20215).
(3) O-Phospho-L-serine => L-Serine. O-Phospho-L-serine + H2O <=> L-Serine + Orthophosphate (R00582, EC 3.1.3.3). Catalysed by phosphoserine phosphatase: serB (K3U93_07365).

Reaction sequence 3
(1) Glycine + Lipoylprotein <=> [Protein]-S8-aminomethyldihydrolipoyllysine + CO2 (R03425, EC 1.4.4.2). Catalysed by glycine cleavage system P protein (glycine dehydrogenase): gcvP (K3U93_12480).
(2) [Protein]-S8-aminomethyldihydrolipoyllysine + Tetrahydrofolate <=> Dihydrolipoylprotein + 5,10-Methylenetetrahydrofolate + Ammonia (R04125, EC 2.1.2.10). Catalysed by glycine cleavage system T protein (aminomethyltransferase): gcvT (K3U93_14640).
(3) Dihydrolipoylprotein => Lipoylprotein. Dihydrolipoylprotein + NAD+ <=> Lipoylprotein + NADH + H+ (R03815, EC 1.8.1.4). Catalysed by dihydrolipoyl dehydrogenase: lpdA (K3U93_21075).
(4) From the substrate of step 2: Glycine + Tetrahydrofolate => Ammonia + 5,10-Methylenetetrahydrofolate. Glycine + Tetrahydrofolate + NAD+ <=> 5,10-Methylenetetrahydrofolate + Ammonia + CO2 + NADH + H+ (R01221, EC 1.4.1.27). Catalysed by glycine cleavage system P protein (glycine dehydrogenase): gcvP; dihydrolipoyl dehydrogenase: lpdA; glycine cleavage system T protein (aminomethyltransferase): gcvT; glycine cleavage system H protein: gcvH (K3U93_12455).

Further reactions
* Glycine <=> L-Serine. 5,10-Methylenetetrahydrofolate + Glycine + H2O <=> Tetrahydrofolate + L-Serine (R00945, EC 2.1.2.1). Catalysed by glycine hydroxymethyltransferase: K3U93_19070.
* L-Serine => Pyruvate. L-Serine <=> Pyruvate + Ammonia (R00220, EC 4.3.1.19). Catalysed by threonine dehydratase: ilvA (K3U93_10895).
* L-Serine + L-Homocysteine => L-Cystathionine. L-Serine + L-Homocysteine <=> L-Cystathionine + H2O (R01290, EC 4.2.1.22). Catalysed by cystathionine beta-synthase: K3U93_19135.
* Betaine aldehyde => Betaine. Betaine aldehyde + NAD+ + H2O <=> Betaine + NADH + 2 H+ (R02565, EC 1.2.1.8). Catalysed by betaine-aldehyde dehydrogenase: K3U93_02720.
* Betaine aldehyde => Betaine. Betaine aldehyde + NADP+ + H2O <=> Betaine + NADPH + 2 H+ (R02566, EC 1.2.1.8). Catalysed by betaine-aldehyde dehydrogenase: K3U93_02720.
* Glycine => Glyoxylate. Glycine + H2O + Oxygen <=> Glyoxylate + Ammonia + Hydrogen peroxide (R00366, EC 1.4.3.3). Catalysed by D-amino-acid oxidase: K3U93_11445, K3U93_12940.
* Aminoacetone => Methylglyoxal. Aminoacetone + H2O + Oxygen <=> Methylglyoxal + Ammonia + Hydrogen peroxide (R02529, EC 1.4.3.4). Catalysed by monoamine oxidase: K3U93_06735.
* L-Threonine => 2-Oxobutanoate. L-Threonine <=> 2-Oxobutanoate + Ammonia (R00996, EC 4.3.1.19). Catalysed by threonine dehydratase: ilvA.
* L-Serine => L-Cysteine. L-Serine + Hydrogen sulfide <=> L-Cysteine + H2O (R00891, EC 4.2.1.22). Catalysed by cystathionine beta-synthase: K3U93_19135.
* L-Serine => Phosphatidylserine. CDP-diacylglycerol + L-Serine <=> CMP + Phosphatidylserine (R01800, EC 2.7.8.8). Catalysed by CDP-diacylglycerol---serine O-phosphatidyltransferase: pssA (K3U93_03210).
* L-Serine => L-Tryptophan. L-Serine + Indoleglycerol phosphate <=> L-Tryptophan + D-Glyceraldehyde 3-phosphate + H2O (R02722, EC 4.2.1.20). Catalysed by tryptophan synthase alpha chain: trpA (K3U93_11090); tryptophan synthase beta chain: trpB (K3U93_11085).
* D-Glycerate => 2-Phospho-D-glycerate. D-Glycerate + ATP <=> 2-Phospho-D-glycerate + ADP (R08572, EC 2.7.1.165). Catalysed by glycerate 2-kinase: K3U93_14610.
* 2-Phospho-D-glycerate <=> 3-Phospho-D-glycerate (R01518, EC 5.4.2.11). Catalysed by 2,3-bisphosphoglycerate-dependent phosphoglycerate mutase: K3U93_20950.

This pathway is Glycine, serine and threonine metabolism - Mycobacterium malmoense.
KEGG pathway mmam00260
Class: Metabolism > Amino acid metabolism

Modules complete in this genome
* Serine biosynthesis, glycerate-3P => serine (M00020)
* Threonine biosynthesis, aspartate => homoserine => threonine (M00018)
* Glycine cleavage system (M00621)
